detoxification of reactive carbonyls in chloroplasts

Organism: Prunus persica
Source: PpersicaCyc enzyme list, placed on PMN pathways by enzyme name (computationally predicted pathway/genome database)

Steps:
1. acrolein + NADPH + H+ <=> allyl alcohol + NADP+ (EC 1.1.1.54; ALLYL-ALCOHOL-DEHYDROGENASE-RXN)
   enzyme: acrolein aldehyde reductase, encoded by Prupe.6G262000, Prupe.2G276200, Prupe.6G094300, Prupe.6G261700, Prupe.1G343100, Prupe.6G262200, Prupe.6G261900, Prupe.6G261600
2. acrolein + NADPH + H+ => 1-propanal + NADP+ (EC 1.3.1; RXN-12281)
   no enzyme is linked to this step in the database
3. H+ + methylglyoxal + NADPH => hydroxyacetone + NADP+ (EC 1.1.1.21; RXN0-4281)
   enzyme: methylglyoxal reductase, encoded by Prupe.4G241100, Prupe.6G262000, Prupe.2G276200, Prupe.6G094300, Prupe.6G261700, Prupe.1G343100, Prupe.6G262200, Prupe.6G261900, Prupe.6G327400, Prupe.6G261600, Prupe.8G213900, Prupe.8G053700, Prupe.8G053800
4. (Z)-3-hexanal + NADPH + H+ => (Z)-hex-3-en-ol + NADP+ (EC 1.1.1; RXN-12300)
   enzyme: cis-3-hexenal reducatase, encoded by Prupe.6G327400, Prupe.8G053700, Prupe.8G053800
5. (E)-2-hexenal + NADPH + H+ => (E)-2-hexenol + NADP+ (EC 1.1.1.2; RXN-12299)
   enzyme: trans-2-hexenal reductase, encoded by Prupe.4G241100, Prupe.6G262000, Prupe.2G276200, Prupe.6G094300, Prupe.6G261700, Prupe.1G343100, Prupe.6G262200, Prupe.6G261900, Prupe.6G327400, Prupe.6G261600, Prupe.8G053700, Prupe.8G053800
6. (E)-2-pentenal + NADPH + H+ => (E)-2-pentenol + NADP+ (EC 1.1.1; RXN-12297)
   enzyme: trans-2-pentenal reductase, encoded by Prupe.4G241100, Prupe.6G262000, Prupe.2G276200, Prupe.6G094300, Prupe.6G261700, Prupe.1G343100, Prupe.6G262200, Prupe.6G261900, Prupe.6G327400, Prupe.6G261600, Prupe.8G053700, Prupe.8G053800
7. trans-4-hexen-3-one + NADPH + H+ => hexan-3-one + NADP+ (EC 1.3.1; RXN-12296)
   no enzyme is linked to this step in the database
8. pent-1-en-3-one + NADPH + H+ => 1-pentan-3-one + NADP+ (EC 1.3.1; RXN-12295)
   no enzyme is linked to this step in the database
9. but-1-en-3-one + NADPH + H+ => butan-2-one + NADP+ (EC 1.3.1; RXN-12293)
   no enzyme is linked to this step in the database
10. (Z)-but-2-enal + NADPH + H+ => 1-butanal + NADP+ (EC 1.3.1; RXN-12292)
   no enzyme is linked to this step in the database

Genes (13): Prupe.6G262000, Prupe.2G276200, Prupe.6G094300, Prupe.6G261700, Prupe.1G343100, Prupe.6G262200, Prupe.6G261900, Prupe.6G261600, Prupe.4G241100, Prupe.6G327400, Prupe.8G213900, Prupe.8G053700, Prupe.8G053800

Identifier: PWY-6786
Synonyms: detoxification of small reactive electrophile species in chloroplasts
Pathway class: Metabolic Clusters; Detoxification
Linked pathways: (Z)-3-hexanal -> lipid peroxidation; (E)-2-pentenal -> lipid peroxidation; pent-1-en-3-one -> lipid peroxidation; (E)-2-hexenal -> lipd peroxidation; trans-4-hexen-3-one -> lipid peroxidation; but-1-en-3-one -> lipid peroxidation; (Z)-but-2-enal -> lipid peroxidation; acrolein -> lipid peroxidation
Evidence in the reference record: author statement, experimental
References: PMID 21169366, 19616008

Summary (from the reference record of this pathway):
General Background Oxidative stress in plants often occurs in response to biotic and abiotic stresses. The reactive oxygen species that form under oxidative stress can damage numerous biomolecules, including proteins and lipids. The chloroplast, an organelle often subject to oxidative stress, contains a high proportion of linolenic and linoleic acids in its membrane. When these prevalent fatty acids undergo lipid peroxidation, a variety of short-chain carbonyls may be formed. A subset of these, α,β-unsaturated carbonyls, such as acrolein are known to cause damage to cells and tissues. In chloroplasts, this damage can threaten to disrupt to vital process of photosynthesis [PMID 18538576, 19578873, 12694595]. Therefore, several mechnisms for detoxifying these reactive carbonyl compounds are present in chloroplasts [PMID 21169366]. Glutathione-S-transferase (GST)-based modification of toxic compounds is one robust system that is supported by high levels of glutathione in the chloroplast. But, there is evidence that compounds such as acrolein reduce the rate of photosynthesis when glutathione needed for detoxification in not available to allow the function of several Calvin cycle enzymes [PMID 19578873]. The NADPH-dependent set of reactions depicted in this metabolic cluster provide another means for reducing the toxicity of reactive eletrophilic carbonyl compounds in the chloroplast [PMID 21169366, 19616008]. Similar pathways for detoxification are likely to exist in the mitochondria and cytosol, but, they will be carried out by a set of related enzymes present in those compartments [PMID 21169366]. About This Pathway Two different type of enzymatic activities that can be used to minimize the threat posed by reactive carbonyl compounds are shown in this metabolic cluster. AOR acts to reduce the the unsaturated bond on α,β-unsaturated carbonyls, leading to the production of saturated ketones and aldehydes. Although the action of this enzyme is important, it cannot detoxify the whole assortment of reactive carbonyl compounds on its own. First, it does not show strong activity against α,β-unsaturated carbonyls that have more than 5 carbons. Second, the saturated aldehydes produced by AOR can also be dangerous to the plant. Therefore, additional enzymes with over-lapping substrate specificities, namely, a chloroplastic aldo-keto reductase and chloroplastic aldehyde reductase contribute to the protection of this organelle by reducing the carbonyl groups on toxic compounds to yield the corresponding alcohols [PMID 21169366, 19616008].
